# Alanine, aspartate and glutamate metabolism - Corynebacterium humireducens
KEGG pathway chm00250
Organism: Corynebacterium humireducens (Prokaryotes > Bacteria > Actinomycetota > Corynebacterium)
The steps and any description are KEGG's general ones. This genome's genes are matched to them by orthology.
Class: Metabolism > Amino acid metabolism

## Reactions
Succinate semialdehyde => Succinate. Succinate semialdehyde + NAD+ + H2O <=> Succinate + NADH + H+ (R00713, EC 1.2.1.16). Catalysed by succinate-semialdehyde dehydrogenase / glutarate-semialdehyde dehydrogenase: gabD2 (B842_00250), B842_02625, B842_03620.
Succinate semialdehyde => Succinate. Succinate semialdehyde + NADP+ + H2O <=> Succinate + NADPH + H+ (R00714, EC 1.2.1.16, 1.2.1.79). Catalysed by succinate-semialdehyde dehydrogenase / glutarate-semialdehyde dehydrogenase: gabD2, B842_02625, B842_03620.
L-Glutamate <=> Ammonia + 2-Oxoglutarate. L-Glutamate + NADP+ + H2O <=> 2-Oxoglutarate + Ammonia + NADPH + H+ (R00248, EC 1.4.1.4). Catalysed by glutamate dehydrogenase (NADP+): B842_08420.
L-Glutamate => L-Glutamine. ATP + L-Glutamate + Ammonia <=> ADP + Orthophosphate + L-Glutamine (R00253, EC 6.3.1.2). Catalysed by glutamine synthetase: B842_08980, B842_09030, B842_09125.
L-Glutamine => Ammonia + L-Glutamate. L-Glutamine + H2O <=> L-Glutamate + Ammonia (R00256, EC 3.5.1.2, 6.3.5.5). Catalysed by glutaminase: B842_10440; carbamoyl-phosphate synthase large subunit: carB (B842_07165); carbamoyl-phosphate synthase small subunit: B842_07170; phosphoribosylformylglycinamidine synthase subunit PurQ / glutaminase: B842_10885.
L-Glutamine => Carbamoyl phosphate. 2 ATP + L-Glutamine + HCO3- + H2O <=> 2 ADP + Orthophosphate + L-Glutamate + Carbamoyl phosphate (R00575, EC 6.3.5.5). Catalysed by carbamoyl-phosphate synthase large subunit: carB; carbamoyl-phosphate synthase small subunit: B842_07170.
L-Glutamine => D-Glucosamine 6-phosphate. L-Glutamine + D-Fructose 6-phosphate <=> L-Glutamate + D-Glucosamine 6-phosphate (R00768, EC 2.6.1.16). Catalysed by glutamine---fructose-6-phosphate transaminase (isomerizing): B842_02080.
L-Glutamine => 5-Phosphoribosylamine. 5-Phosphoribosylamine + Diphosphate + L-Glutamate <=> L-Glutamine + 5-Phospho-alpha-D-ribose 1-diphosphate + H2O (R01072, EC 2.4.2.14). Catalysed by amidophosphoribosyltransferase: B842_10850.
(S)-1-Pyrroline-5-carboxylate <=> L-Glutamate. (S)-1-Pyrroline-5-carboxylate + NAD+ + 2 H2O <=> L-Glutamate + NADH + H+ (R00707, EC 1.2.1.88). Catalysed by RHH-type transcriptional regulator, proline utilization regulon repressor / proline dehydrogenase / delta 1-pyrroline-5-carboxylate dehydrogenase: B842_11705.
(S)-1-Pyrroline-5-carboxylate <=> L-Glutamate. (S)-1-Pyrroline-5-carboxylate + NADP+ + 2 H2O <=> L-Glutamate + NADPH + H+ (R00708, EC 1.2.1.88). Catalysed by RHH-type transcriptional regulator, proline utilization regulon repressor / proline dehydrogenase / delta 1-pyrroline-5-carboxylate dehydrogenase: B842_11705.
L-Alanine <=> Pyruvate. L-Alanine + 2-Oxoglutarate <=> Pyruvate + L-Glutamate (R00258, EC 2.6.1.2). Catalysed by alanine-synthesizing transaminase: B842_11880.
Pyruvate => L-Alanine. L-Alanine + NAD+ + H2O <=> Pyruvate + Ammonia + NADH + H+ (R00396, EC 1.4.1.1). Catalysed by alanine dehydrogenase: B842_10330.
L-Asparagine => L-Aspartate. L-Asparagine + H2O <=> L-Aspartate + Ammonia (R00485, EC 3.5.1.1). Catalysed by L-asparaginase: B842_08665.
L-Aspartate => Fumarate. L-Aspartate <=> Fumarate + Ammonia (R00490, EC 4.3.1.1). Catalysed by aspartate ammonia-lyase: aspA (B842_06810).
L-Aspartate <=> L-Asparagine. ATP + L-Aspartate + L-Glutamine + H2O <=> AMP + Diphosphate + L-Asparagine + L-Glutamate (R00578, EC 6.3.5.4). Catalysed by asparagine synthase (glutamine-hydrolysing): B842_08895.
L-Aspartate => N6-(1,2-Dicarboxyethyl)-AMP. GTP + IMP + L-Aspartate <=> GDP + Orthophosphate + N6-(1,2-Dicarboxyethyl)-AMP (R01135, EC 6.3.4.4). Catalysed by adenylosuccinate synthase: B842_11530.
N6-(1,2-Dicarboxyethyl)-AMP => Fumarate. N6-(1,2-Dicarboxyethyl)-AMP <=> Fumarate + AMP (R01083, EC 4.3.2.2). Catalysed by adenylosuccinate lyase: B842_10915.
L-Aspartate => N-Carbamoyl-L-aspartate. Carbamoyl phosphate + L-Aspartate <=> Orthophosphate + N-Carbamoyl-L-aspartate (R01397, EC 2.1.3.2). Catalysed by aspartate carbamoyltransferase catalytic subunit: pyrB (B842_07180).
L-Aspartate => N-(L-Arginino)succinate. ATP + L-Citrulline + L-Aspartate <=> AMP + Diphosphate + N-(L-Arginino)succinate (R01954, EC 6.3.4.5). Catalysed by argininosuccinate synthase: B842_06240.
N-(L-Arginino)succinate => Fumarate. N-(L-Arginino)succinate <=> Fumarate + L-Arginine (R01086, EC 4.3.2.1). Catalysed by argininosuccinate lyase: B842_06245.
